Glutamate metabolism in Aquamicrobium defluvii W13Z1
Subsystem of EMBL GEMs Aquamicrobium defluvii W13Z1, a genome-scale metabolic model of Aquamicrobium defluvii W13Z1. It holds 5 reactions and 7 genes.
The model file names no subsystems; reactions are grouped by the subsystem or pathway that their identifiers have in BiGG, VMH, KEGG or MetaCyc, so a group may be only a fragment of its pathway.

- ATP + L-Glutamate + Ammonium => ADP + L-Glutamine + H+ + Phosphate in the cytosol. Glutamine synthetase (EC 6.3.1.2), encoded by WP_035025842.1 or WP_035030897.1.
- L-Glutamine + H2O => L-Glutamate + Ammonium in the cytosol. Glutaminase (EC 6.3.5.5), encoded by WP_035023582.1.
- L-Glutamate + H2O + Nicotinamide adenine dinucleotide => 2-Oxoglutarate + H+ + Nicotinamide adenine dinucleotide - reduced + Ammonium in the cytosol. Glutamate dehydrogenase  NAD (EC 1.4.1.4), encoded by WP_035027424.1 or WP_035027469.1.
- L-Glutamate + H2O + Nicotinamide adenine dinucleotide phosphate <=> 2-Oxoglutarate + H+ + Nicotinamide adenine dinucleotide phosphate - reduced + Ammonium in the cytosol. Glutamate dehydrogenase (NADP) (EC 1.4.1.4), encoded by WP_035027469.1.
- 2-Oxoglutarate + L-Glutamine + H+ + Nicotinamide adenine dinucleotide phosphate - reduced => 2 L-Glutamate + Nicotinamide adenine dinucleotide phosphate in the cytosol. Glutamate synthase (NADPH) (EC 1.4.1.13), encoded by WP_035024315.1 and WP_035024318.1.